Transport in Petasospora fabianii (part 2 of 3)
Subsystem of Cyberlindnera_fabianii (ruokokoski/metabolic-NN), a genome-scale metabolic model of Petasospora fabianii. It holds 704 reactions and 43 genes.
The model file names no subsystems; reactions are grouped by the subsystem or pathway that their identifiers have in BiGG, VMH, KEGG or MetaCyc, so a group may be only a fragment of its pathway.

reaction | equation | compartment | EC | gene rule | PMID
UF03215_TCR: Cholesterol transport | cholesterol [cytosol] <-> cholesterol [endoplasmic reticulum] | several | - | - | -
UF04071_TCE: L-methionine (R)-S-oxide export | L-methionine (R)-S-oxide [cytosol] <-> L-methionine (R)-S-oxide [extracellular] | several | - | - | -
UF04121_TCE: propane-1,3-diamine export | propane-1,3-diamine [cytosol] <-> propane-1,3-diamine [extracellular] | several | - | - | -
UF04160_TCE: cyclic pyranopterin phosphate export | cyclic pyranopterin phosphate [cytosol] <-> cyclic pyranopterin phosphate [extracellular] | several | - | - | -
UF04170_TCE: sym-homospermidine export | sym-homospermidine [cytosol] <-> sym-homospermidine [extracellular] | several | - | - | -
UF04335_TCE: molybdopterin export | molybdopterin [cytosol] <-> molybdopterin [extracellular] | several | - | - | -
UF04401_TCE: hexadecenal export | hexadecenal [cytosol] <-> hexadecenal [extracellular] | several | - | - | -
UF04408_TCE: FAD(3-) export | FAD(3-) [cytosol] <-> FAD(3-) [extracellular] | several | - | - | -
UF04412_TCE: all-trans-octaprenyl diphosphate(3-) export | all-trans-octaprenyl diphosphate(3-) [cytosol] <-> all-trans-octaprenyl diphosphate(3-) [extracellular] | several | - | - | -
UF04413_TCE: 3-sulfinopyruvate export | 3-sulfinopyruvate [cytosol] <-> 3-sulfinopyruvate [extracellular] | several | - | - | -
UF04432_TCE: carbon monoxide export | carbon monoxide [cytosol] <-> carbon monoxide [extracellular] | several | - | - | -
UF04445_TCE: ND | cephalosporin C [cytosol] <-> cephalosporin C [extracellular] | several | - | - | -
UF04447_TMC: transport of acetate | acetate [mitochondrion] <-> acetate [cytosol] | several | - | - | -
UF04928_TCN: acetate transport | acetate [cytosol] <-> acetate [nucleus] | several | - | - | -
UF03160_TCE: Acetate export_1_0_0_0_0_1_0_0_0_0_1_0_0_0_0_1_0_0_0_0_1_0_0_0_0 | acetate [cytosol] <-> acetate [extracellular] | several | - | - | -
UF04537_TCM: N-acetyl-L-glutamate 5-semialdehyde transport | N-acetyl-L-glutamate 5-semialdehyde [cytosol] <-> N-acetyl-L-glutamate 5-semialdehyde [mitochondrion] | several | - | - | -
UF04573_TCE: ethylnitronate export | ethylnitronate [cytosol] <-> ethylnitronate [extracellular] | several | - | - | -
UF04586_TCE: ergosteryl 3-beta-D-glucoside export | ergosteryl 3-beta-D-glucoside [cytosol] <-> ergosteryl 3-beta-D-glucoside [extracellular] | several | - | - | -
UF04682_C: cardiolipin SLIME rxn | cardiolipin(2-) [mitochondrion] -> 1.3519 cardiolipin backbone [cytosol] + 1.02169 chain [cytosol] | several | - | - | -
UF04693_TXC: Decenoyl-CoA trasnport | 3Z-decenoic acid [peroxisome] <-> 3Z-decenoic acid [cytosol] | several | - | A0A1V2L2G4 or A0A1V2L9G7 or A0A061AWT4 or A0A1V2LCR1 or A0A061AZ21 or A0A1V2L8Z4 or A0A1V2LAD2 or A0A061AK26 or A0A061AML5 or A0A061AK09 or A0A061BHZ2 | -
UF04694_TXC: (3E)-dodecenoyl-CoA trasnport | (E)-3-dodecenoic acid [peroxisome] <-> (E)-3-dodecenoic acid [cytosol] | several | - | A0A1V2L2G4 or A0A1V2L9G7 or A0A061AWT4 or A0A1V2LCR1 or A0A061AZ21 or A0A1V2L8Z4 or A0A1V2LAD2 or A0A061AK26 or A0A061AML5 or A0A061AK09 or A0A061BHZ2 | -
UF04708_TCR: hexadecanal transport | hexadecanal [cytosol] <-> hexadecanal [endoplasmic reticulum] | several | - | - | -
UF04709_TCR: hexadecenal transport | hexadecenal [cytosol] <-> hexadecenal [endoplasmic reticulum] | several | - | - | -
UF04710_TCR: O-phosphonatoethanaminium(1-) transport | O-phosphonatoethanaminium(1-) [cytosol] <-> O-phosphonatoethanaminium(1-) [endoplasmic reticulum] | several | - | - | -
UF04712_TCR: palmitate transport | palmitate [cytosol] <-> palmitate [endoplasmic reticulum] | several | - | - | -
UF04714_TCR: 3-dehydrosphinganinium(1+) transport | 3-dehydrosphinganinium(1+) [cytosol] <-> 3-dehydrosphinganinium(1+) [endoplasmic reticulum] | several | - | - | -
UF04730_TCm: all-trans-octaprenyl diphosphate(3-) transport | all-trans-octaprenyl diphosphate(3-) [cytosol] <-> all-trans-octaprenyl diphosphate(3-) [mitochondrion] | several | - | - | -
UF04732_TCR: di,trans poly-cis-polyprenyl diphosphate transport | di,trans poly-cis-polyprenyl diphosphate [cytosol] <-> di,trans poly-cis-polyprenyl diphosphate [endoplasmic reticulum] | several | - | - | -
UF04734_TCR: UDP-D-glucose(2-) transport | UDP-D-glucose(2-) [cytosol] <-> UDP-D-glucose(2-) [endoplasmic reticulum] | several | - | - | -
UF04735_TCR: GDP-alpha-D-mannose(2-) transport | GDP-alpha-D-mannose(2-) [cytosol] <-> GDP-alpha-D-mannose(2-) [endoplasmic reticulum] | several | - | - | -
UF04737_TCX: putrescine transport | putrescine [cytosol] <-> putrescine [peroxisome] | several | - | - | -
UF04742_TCM: 2-monoglyceride transport | 2-monoglyceride [cytosol] <-> 2-monoglyceride [mitochondrion] | several | - | - | -
UF04752_TCR: sn-glycerol 3-phosphate(2-) transport | sn-glycerol 3-phosphate(2-) [cytosol] <-> sn-glycerol 3-phosphate(2-) [endoplasmic reticulum] | several | - | - | -
UF04753_TCR: 2-monoglyceride transport | 2-monoglyceride [cytosol] <-> 2-monoglyceride [endoplasmic reticulum] | several | - | - | -
UF04758_TCX: phenylacetaldehyde transport | phenylacetaldehyde [cytosol] <-> phenylacetaldehyde [peroxisome] | several | - | - | -
UF04759_TCX: (4-hydroxyphenyl)acetaldehyde transport | (4-hydroxyphenyl)acetaldehyde [cytosol] <-> (4-hydroxyphenyl)acetaldehyde [peroxisome] | several | - | - | -
UF04760_TCX: methylglyoxal transport | methylglyoxal [cytosol] <-> methylglyoxal [peroxisome] | several | - | - | -
UF04772_TCM: cyclic pyranopterin phosphate transport | cyclic pyranopterin phosphate [cytosol] <-> cyclic pyranopterin phosphate [mitochondrion] | several | - | - | -
UF04777_TCM: 3-aminopropanal transport | 3-aminopropanal [cytosol] <-> 3-aminopropanal [mitochondrion] | several | - | - | -
UF04777_TCX: 3-aminopropanal transport | 3-aminopropanal [cytosol] <-> 3-aminopropanal [peroxisome] | several | - | - | -
UF04785_TCX: geranyl diphosphate(3-) transport | geranyl diphosphate(3-) [cytosol] <-> geranyl diphosphate(3-) [peroxisome] | several | - | - | -
UF04808_TCX: dimethylallyl diphosphate transport | dimethylallyl diphosphate [cytosol] <-> dimethylallyl diphosphate [peroxisome] | several | - | - | -
UF04822_TCM: 1-acyl-sn-glycerol 3-phosphate transport | 1-acyl-sn-glycerol 3-phosphate [cytosol] <-> 1-acyl-sn-glycerol 3-phosphate [mitochondrion] | several | - | - | -
UF04823_TCM: 1-acylglycerol transport | 1-acylglycerol [cytosol] <-> 1-acylglycerol [mitochondrion] | several | - | - | -
UF04849_TCM: 4-acetamidobutanoate transport | 4-acetamidobutanoate [cytosol] <-> 4-acetamidobutanoate [mitochondrion] | several | - | - | -
UF04850_TCM: 4-acetamidobutanal transport | 4-acetamidobutanal [cytosol] <-> 4-acetamidobutanal [mitochondrion] | several | - | - | -
UF04853_TCM: 2-methylbutan-1-ol transport | 2-methylbutan-1-ol [cytosol] <-> 2-methylbutan-1-ol [mitochondrion] | several | - | - | -
UF04854_TCM: 2-Methylbutanal transport | 2-Methylbutanal [cytosol] <-> 2-Methylbutanal [mitochondrion] | several | - | - | -
UF04861_TCM: ferrocytochrome b5 transport | ferrocytochrome b5 [cytosol] <-> ferrocytochrome b5 [mitochondrion] | several | - | - | -
UF04861_TCR: ferrocytochrome b5 transport | ferrocytochrome b5 [cytosol] <-> ferrocytochrome b5 [endoplasmic reticulum] | several | - | - | -
UF04866_TCR: dodecanoyl-CoA transport | dodecanoyl-CoA [cytosol] <-> dodecanoyl-CoA [endoplasmic reticulum] | several | - | - | -
UF04885_TCR: tridecanoyl-CoA transport | tridecanoyl-CoA [cytosol] <-> tridecanoyl-CoA [endoplasmic reticulum] | several | - | - | -
UF04886_TCR: tridecanoate transport | tridecanoate [cytosol] <-> tridecanoate [endoplasmic reticulum] | several | - | - | -
UF04935_TCX: 2-phenylethanaminium transport | 2-phenylethanaminium [cytosol] <-> 2-phenylethanaminium [peroxisome] | several | - | - | -
UF04936_TCN: 1D-myo-Inositol 1,3,4,5,6-pentakisphosphate transport | 1D-myo-Inositol 1,3,4,5,6-pentakisphosphate [cytosol] <-> 1D-myo-Inositol 1,3,4,5,6-pentakisphosphate [nucleus] | several | - | - | -
UF04944_TCN: 1,5-bisdiphosphoinositol-1D-myo-inositol (1,2,3,6)tetrakisphosphate(14-) transport | 1,5-bisdiphosphoinositol-1D-myo-inositol (1,2,3,6)tetrakisphosphate(14-) [cytosol] <-> 1,5-bisdiphosphoinositol-1D-myo-inositol (1,2,3,6)tetrakisphosphate(14-) [nucleus] | several | - | - | -
UF04945_TCN: 5,6-bisdiphosphoinositol-1D-myoinositol (1,2,3,4)tetrakisphosphate(14-) transport | 5,6-bisdiphosphoinositol-1D-myoinositol (1,2,3,4)tetrakisphosphate(14-) [cytosol] <-> 5,6-bisdiphosphoinositol-1D-myoinositol (1,2,3,4)tetrakisphosphate(14-) [nucleus] | several | - | - | -
UF04946_TCM: octan-1-ol transport | octan-1-ol [cytosol] <-> octan-1-ol [mitochondrion] | several | - | - | -
UF04947_TCM: octanal transport | octanal [cytosol] <-> octanal [mitochondrion] | several | - | - | -
UF04948_TCM: allantoin transport | allantoin [cytosol] <-> allantoin [mitochondrion] | several | - | - | -
UF04948_TCX: allantoin transport | allantoin [cytosol] <-> allantoin [peroxisome] | several | - | - | -
UF04949_TCM: allantoate transport | allantoate [cytosol] <-> allantoate [mitochondrion] | several | - | - | -
UF04952_TCM: D-glyceraldehyde transport | D-glyceraldehyde [cytosol] <-> D-glyceraldehyde [mitochondrion] | several | - | - | -
UF04953_TCM: D-glycerate transport | D-glycerate [cytosol] <-> D-glycerate [mitochondrion] | several | - | - | -
UF04964_TCM: L-kynurenine transport | L-kynurenine [cytosol] <-> L-kynurenine [mitochondrion] | several | - | - | -
UF04965_TCM: 3-hydroxy-L-kynurenine transport | 3-hydroxy-L-kynurenine [cytosol] <-> 3-hydroxy-L-kynurenine [mitochondrion] | several | - | - | -
UF04975_TCM: (4-hydroxyphenyl)acetaldehyde transport | (4-hydroxyphenyl)acetaldehyde [cytosol] <-> (4-hydroxyphenyl)acetaldehyde [mitochondrion] | several | - | - | -
UF04976_TCM: (4-hydroxyphenyl)acetate transport | (4-hydroxyphenyl)acetate [cytosol] <-> (4-hydroxyphenyl)acetate [mitochondrion] | several | - | - | -
UF04977_TCR: cerotate transport | cerotate [cytosol] <-> cerotate [endoplasmic reticulum] | several | - | - | -
UF04986_TCM: phenylacetaldehyde transport_1_1_1_1_1_0_0_0_0_0_0_0_0_0_0_0_0_0_0_0_0_0_0_0_0 | phenylacetaldehyde [cytosol] <-> phenylacetaldehyde [mitochondrion] | several | - | - | -
UF04987_TCM: phenylacetate transport_1_1_1_1_1_0_0_0_0_0_0_0_0_0_0_0_0_0_0_0_0_0_0_0_0 | phenylacetate [cytosol] <-> phenylacetate [mitochondrion] | several | - | - | -
UF04994_TCR: dodecanoate transport | dodecanoate [cytosol] <-> dodecanoate [endoplasmic reticulum] | several | - | - | -
UF05008_TCX: ammonioacetone transport | ammonioacetone [cytosol] <-> ammonioacetone [peroxisome] | several | - | - | -
UF05011_TCM: L-argininium transport | L-argininium [cytosol] + H+ [cytosol] <-> L-argininium [mitochondrion] + H+ [mitochondrion] | several | - | - | -
UF05014_TCM: nitric oxide transport | nitric oxide [cytosol] <-> nitric oxide [mitochondrion] | several | - | - | -
UF05015_TCM: L-citrulline zwitterion transport | L-citrulline zwitterion [cytosol] <-> L-citrulline zwitterion [mitochondrion] | several | - | - | -
UF05017_TCM: L-gamma-glutamyl phosphate(2-) transport | L-gamma-glutamyl phosphate(2-) [cytosol] <-> L-gamma-glutamyl phosphate(2-) [mitochondrion] | several | - | - | -
UF05026_TCX: L-saccharopinate transport | L-saccharopinate [cytosol] <-> L-saccharopinate [peroxisome] | several | - | - | -
UF05035_TCM: O-acetyl-L-serine zwitterion transport | O-acetyl-L-serine zwitterion [cytosol] <-> O-acetyl-L-serine zwitterion [mitochondrion] | several | - | - | -
UF05040_TCM: 3-(4-hydroxyphenyl)pyruvate transport | 3-(4-hydroxyphenyl)pyruvate [cytosol] <-> 3-(4-hydroxyphenyl)pyruvate [mitochondrion] | several | - | - | -
UF05044_TCM: S-adenosyl-4-methylthio-2-oxobutanoate transport | S-adenosyl-4-methylthio-2-oxobutanoate [cytosol] <-> S-adenosyl-4-methylthio-2-oxobutanoate [mitochondrion] | several | - | - | -
UF05047_TCM: GMP(2-) transport | GMP(2-) [cytosol] <-> GMP(2-) [mitochondrion] | several | - | - | -
UF05048_TCM: GDP(3-) transport | GDP(3-) [cytosol] <-> GDP(3-) [mitochondrion] | several | - | - | -
UF05049_TCM: dGMP(2-) transport | dGMP(2-) [cytosol] <-> dGMP(2-) [mitochondrion] | several | - | - | -
UF05050_TCM: dGDP(3-) transport | dGDP(3-) [cytosol] <-> dGDP(3-) [mitochondrion] | several | - | - | -
UF05051_TCM: apo-[acp] transport | apo-[acp] [cytosol] <-> apo-[acp] [mitochondrion] | several | - | - | -
UF05055_TCM: (R)-S-lactoylglutathionate transport | (R)-S-lactoylglutathionate [cytosol] <-> (R)-S-lactoylglutathionate [mitochondrion] | several | - | - | -
UF05065_TCM: Sulfur-carrier protein transport | Sulfur-carrier protein [cytosol] <-> Sulfur-carrier protein [mitochondrion] | several | - | - | -
UF05066_TCM: [Enzyme]-S-sulfanylcysteine transport | [Enzyme]-S-sulfanylcysteine [cytosol] <-> [Enzyme]-S-sulfanylcysteine [mitochondrion] | several | - | - | -
UF05073_TCM: L-1-pyrroline-3-hydroxy-5-carboxylate transport | L-1-pyrroline-3-hydroxy-5-carboxylate [mitochondrion] <-> L-1-pyrroline-3-hydroxy-5-carboxylate [cytosol] | several | - | - | -
UF05074_TCM: D-4-hydroxy-2-oxoglutarate(2-) transport | D-4-hydroxy-2-oxoglutarate(2-) [mitochondrion] <-> D-4-hydroxy-2-oxoglutarate(2-) [cytosol] | several | - | - | -
UF05075_TCR: hydroxyproline transport | hydroxyproline [endoplasmic reticulum] <-> hydroxyproline [cytosol] | several | - | - | -
UF04394_TCE: hydroxyproline export | hydroxyproline [cytosol] <-> hydroxyproline [extracellular] | several | - | - | -
UF05078_TCR: ceramide-1 (C24) transport | ceramide A (C24) [cytosol] <-> ceramide A (C24) [endoplasmic reticulum] | several | - | - | -
UF05079_TCR: ceramide-1 (C26) transport | ceramide A (C26) [cytosol] <-> ceramide A (C26) [endoplasmic reticulum] | several | - | - | -
UF05080_TCR: ceramide-2 (C24) transport | ceramide B (C24) [cytosol] <-> ceramide B (C24) [endoplasmic reticulum] | several | - | - | -
UF05081_TCR: ceramide-2 (C26) transport | ceramide B (C26) [cytosol] <-> ceramide B (C26) [endoplasmic reticulum] | several | - | - | -
UF05082_TCR: ceramide-3 (C24) transport | ceramide C (C24) [cytosol] <-> ceramide C (C24) [endoplasmic reticulum] | several | - | - | -
UF05083_TCR: ceramide-3 (C26) transport | ceramide C (C26) [cytosol] <-> ceramide C (C26) [endoplasmic reticulum] | several | - | - | -
UF05086_TCR: phytosphingosine(1+) transport | phytosphingosine(1+) [cytosol] <-> phytosphingosine(1+) [endoplasmic reticulum] | several | - | - | -
UF05088_TCR: hexadecanoate transport | (9Z)-hexadecenoate [cytosol] <-> (9Z)-hexadecenoate [endoplasmic reticulum] | several | - | - | -
UF05092_TCR: (9Z,12Z,15Z)-alpha-linolenate transport | (9Z,12Z,15Z)-alpha-linolenate [cytosol] <-> (9Z,12Z,15Z)-alpha-linolenate [endoplasmic reticulum] | several | - | - | -
UF05127_TCR: UDP-N-acetyl-alpha-D-glucosamine(2-) transport | UDP-N-acetyl-alpha-D-glucosamine(2-) [endoplasmic reticulum] <-> UDP-N-acetyl-alpha-D-glucosamine(2-) [cytosol] | several | - | - | -
UF05128_TCR: beta-D-glucose transport | beta-D-glucose [endoplasmic reticulum] <-> beta-D-glucose [cytosol] | several | - | - | -
UF04371_TCE: beta-D-glucose export | beta-D-glucose [cytosol] <-> beta-D-glucose [extracellular] | several | - | - | -
UF05131_TCR: CTP(4-) transport | CTP(4-) [endoplasmic reticulum] <-> CTP(4-) [cytosol] | several | - | - | -
UF03232_TCM: CMP(2-) transport | CMP(2-) [mitochondrion] + CTP(4-) [cytosol] + 2 H+ [cytosol] -> CMP(2-) [cytosol] + CTP(4-) [mitochondrion] + 2 H+ [mitochondrion] | several | - | - | -
UF05143_TCR: CMP(2-) transport | CMP(2-) [endoplasmic reticulum] <-> CMP(2-) [cytosol] | several | - | - | -
UF03223_TCE: CMP(2-) export | CMP(2-) [extracellular] + H+ [extracellular] <-> CMP(2-) [cytosol] + H+ [cytosol] | several | - | - | -
UF05132_TCR: CDP(3-) transport | CDP(3-) [endoplasmic reticulum] <-> CDP(3-) [cytosol] | several | - | - | -
UF05133_TCR: dolichyl phosphate transport | dolichyl phosphate [endoplasmic reticulum] <-> dolichyl phosphate [cytosol] | several | - | - | -
UF05133_TCE: dolichyl phosphate export | dolichyl phosphate [cytosol] <-> dolichyl phosphate [extracellular] | several | - | - | -
UF05138_TCR: S-adenosyl-L-homocysteine zwitterion transport | S-adenosyl-L-homocysteine zwitterion [cytosol] <-> S-adenosyl-L-homocysteine zwitterion [endoplasmic reticulum] | several | - | - | -
UF05141_TCR: sn-glycero-3-phosphoethanolamine zwitterion transport | sn-glycero-3-phosphoethanolamine zwitterion [cytosol] <-> sn-glycero-3-phosphoethanolamine zwitterion [endoplasmic reticulum] | several | - | - | -
UF05144_TCR: lignocerate transport | lignocerate [cytosol] <-> lignocerate [endoplasmic reticulum] | several | - | - | -
UF05145_TCR: UDP(3-) transport | UDP(3-) [cytosol] <-> UDP(3-) [endoplasmic reticulum] | several | - | - | -
UF05146_TCR: GDP(3-) transport | GDP(3-) [cytosol] <-> GDP(3-) [endoplasmic reticulum] | several | - | - | -
UF05147_TCR: (1->4)-beta-D-mannan transport | Mannan [cytosol] <-> Mannan [endoplasmic reticulum] | several | - | - | -
UF05153_TCR: 5-O-phosphonato-alpha-D-ribofuranosyl diphosphate(5-) transport | 5-O-phosphonato-alpha-D-ribofuranosyl diphosphate(5-) [cytosol] <-> 5-O-phosphonato-alpha-D-ribofuranosyl diphosphate(5-) [endoplasmic reticulum] | several | - | - | -
UF05155_TCR: GMP(2-) transport | GMP(2-) [cytosol] <-> GMP(2-) [endoplasmic reticulum] | several | - | - | -
UF05156_TCR: hypoxanthine transport | hypoxanthine [cytosol] <-> hypoxanthine [endoplasmic reticulum] | several | - | - | -
UF05157_TCR: IMP(2-) transport | IMP(2-) [cytosol] <-> IMP(2-) [endoplasmic reticulum] | several | - | - | -
UF05159_TCR: 5'-xanthylate(2-) transport | 5'-xanthylate(2-) [cytosol] <-> 5'-xanthylate(2-) [endoplasmic reticulum] | several | - | - | -
UF05160_TCR: all-trans-hexaprenyl diphosphate transport | all-trans-hexaprenyl diphosphate [cytosol] <-> all-trans-hexaprenyl diphosphate [endoplasmic reticulum] | several | - | - | -
UF05161_TCR: isopentenyl diphosphate transport | isopentenyl diphosphate [cytosol] <-> isopentenyl diphosphate [endoplasmic reticulum] | several | - | - | -
UF05161_TCX: isopentenyl diphosphate transport | isopentenyl diphosphate [cytosol] <-> isopentenyl diphosphate [peroxisome] | several | - | - | -
UF05163_TCR: phosphatidate(2-) transport | phosphatidate [cytosol] <-> phosphatidate [endoplasmic reticulum] | several | - | - | -
UF05169_TCR: acyl-carrier protein transport | acyl-carrier protein [cytosol] <-> acyl-carrier protein [endoplasmic reticulum] | several | - | - | -
UF05183_TCX: D-glyceraldehyde 3-phosphate(2-) transport | D-glyceraldehyde 3-phosphate(2-) [cytosol] <-> D-glyceraldehyde 3-phosphate(2-) [peroxisome] | several | - | - | -
UF05184_TCX: dihydroxyacetone transport | dihydroxyacetone [cytosol] <-> dihydroxyacetone [peroxisome] | several | - | - | -
UF05185_TCN: ATP(4-) transport | ATP(4-) [cytosol] <-> ATP(4-) [nucleus] | several | - | - | -
UF05190_TCN: 1-phosphatidyl-1D-myo-inositol(1-) transport | 1-phosphatidyl-1D-myo-inositol(1-) [cytosol] <-> 1-phosphatidyl-1D-myo-inositol(1-) [nucleus] | several | - | - | -
UF05191_TCN: 1-phosphatidyl-1D-myo-inositol 4,5-bisphosphate(5-) transport | 1-phosphatidyl-1D-myo-inositol 4,5-bisphosphate(5-) [cytosol] <-> 1-phosphatidyl-1D-myo-inositol 4,5-bisphosphate(5-) [nucleus] | several | - | - | -
UF05200_TCN: N(6)-acetyl-L-lysine transport | N(6)-acetyl-L-lysine [cytosol] <-> N(6)-acetyl-L-lysine [nucleus] | several | - | - | -
UF05202_TCX: D-xylulose 5-phosphate transport | D-xylulose 5-phosphate [cytosol] <-> D-xylulose 5-phosphate [peroxisome] | several | - | - | -
UF02973_TCE: (9Z)-octadecenoate export_1_0_0_0_0_1_0_0_0_0_1_0_0_0_0_1_0_0_0_0_1_0_0_0_0 | (9Z)-oleate [cytosol] <-> (9Z)-oleate [extracellular] | several | - | - | -
UF02982_TCE: tetradecanoate export | tetradecanoate [cytosol] <-> tetradecanoate [extracellular] | several | - | - | -
UF02988_TCE: cerotate export | cerotate [cytosol] <-> cerotate [extracellular] | several | - | - | -
UF02990_TCE: lignocerate export | lignocerate [cytosol] <-> lignocerate [extracellular] | several | - | - | -
UF03002_TCE: S-adenosyl-4-methylthio-2-oxobutanoate export | S-adenosyl-4-methylthio-2-oxobutanoate [cytosol] <-> S-adenosyl-4-methylthio-2-oxobutanoate [extracellular] | several | - | - | -
UF03009_TCE: docosaprenyldiphosphate export | docosaprenyl diphosphate [cytosol] <-> docosaprenyl diphosphate [extracellular] | several | - | - | -
UF03020_TCE: heme O export | heme O [cytosol] <-> heme O [extracellular] | several | - | - | -
UF03020_TCM: heme O transport | heme O [cytosol] <-> heme O [mitochondrion] | several | - | - | -
UF03023_TCE: L-threitol export | L-threitol [cytosol] <-> L-threitol [extracellular] | several | - | - | -
UF03024_TCE: Lycopene export | lycopene [cytosol] <-> lycopene [extracellular] | several | - | - | -
UF03026_TCE: octan-1-ol export | octan-1-ol [cytosol] <-> octan-1-ol [extracellular] | several | - | - | -
UF03027_TCE: butan-1-ol export | butan-1-ol [cytosol] <-> butan-1-ol [extracellular] | several | - | - | -
UF03028_TCE: octanoate export | octanoate [cytosol] <-> octanoate [extracellular] | several | - | - | -
UF03032_TCE: folate export | folate(2-) [cytosol] <-> folate(2-) [extracellular] | several | - | - | -
UF03037_TCE: 2.5-furandimethanol export_1_0_0_1_0_1_0_0_1_0_1_0_0_1_0_1_0_0_1_0_1_0_0_1_0 | 2,5-furandimethanol [cytosol] <-> 2,5-furandimethanol [extracellular] | several | - | - | -
UF03047_TCE: (E)-3-(Methoxycarbonyl)pent-2-enedioate export | (2E)-3-(methoxycarbonyl)pent-2-enedioate [cytosol] <-> (2E)-3-(methoxycarbonyl)pent-2-enedioate [extracellular] | several | - | - | -
UF03052_TCE: Chitosan export | chitosan [cytosol] <-> chitosan [extracellular] | several | - | - | -
UF03057_TCE: imidazol-4-ylacetate export | imidazol-4-ylacetate [cytosol] <-> imidazol-4-ylacetate [extracellular] | several | - | - | -
UF03060_TCE: putrescine export_1_0_0_0_0_1_0_0_0_0_1_0_0_0_0_1_0_0_0_0_1_0_0_0_0 | putrescine [cytosol] <-> putrescine [extracellular] | several | - | - | -
UF03062_TCM: acyl-CoA transport | acyl-CoA [cytosol] <-> acyl-CoA [mitochondrion] | several | - | - | -
UF03068_TCE: sphingomyelin export | sphingomyelin 26 [cytosol] <-> sphingomyelin 26 [extracellular] | several | - | - | -
UF03068_TCR: sphingomyelin transport | sphingomyelin 26 [cytosol] <-> sphingomyelin 26 [endoplasmic reticulum] | several | - | - | -
UF03069_TCE: sphingomyelin export | sphingomyelin 24 [cytosol] <-> sphingomyelin 24 [extracellular] | several | - | - | -
UF03069_TCR: sphingomyelin transport | sphingomyelin 24 [cytosol] <-> sphingomyelin 24 [endoplasmic reticulum] | several | - | - | -
UF03107_TCE: salicyl alcohol export | salicyl alcohol [extracellular] <-> salicyl alcohol [cytosol] | several | - | - | -
UF03110_TCE: 2-Methylbutanal export | 2-Methylbutanal [cytosol] <-> 2-methylbutanal [extracellular] | several | - | - | -
UF03112_TCE: 2-methylpropanal export | 2-methylpropanal [cytosol] <-> 2-methylpropanal [extracellular] | several | - | - | -
UF03114_TCE: 2-Oxobutanoate export_1_0_0_1_0_1_0_0_1_0_1_0_0_1_0_1_0_0_1_0_1_0_0_1_0 | 2-oxobutanoate [cytosol] <-> 2-oxobutanoate [extracellular] | several | - | - | -
UF03118_TCE: 3.4-dihydroxybenzoate export | 3,4-dihydroxybenzoate [extracellular] <-> 3,4-dihydroxybenzoate [cytosol] | several | - | - | -
UF03118_TCM: 3.4-dihydroxybenzoate transport | 3,4-dihydroxybenzoate [cytosol] <-> 3,4-dihydroxybenzoate [mitochondrion] | several | - | - | -
UF03122_TCE: 3-Carboxy-3-hydroxy-4-methylpentanoate export | 3-carboxy-3-hydroxy-4-methylpentanoate [cytosol] <-> 3-carboxy-3-hydroxy-4-methylpentanoate [extracellular] | several | - | - | -
UF03127_TCE: 3-Methylbutanal export | 3-methylbutanal [cytosol] <-> 3-methylbutanal [extracellular] | several | - | - | -
UF03131_TCE: (S)-3-methyl-2-oxopentanoate export | (S)-3-methyl-2-oxopentanoate [extracellular] <-> (S)-3-methyl-2-oxopentanoate [cytosol] | several | - | - | -
UF03131_TCM: (S)-3-methyl-2-oxopentanoate transport | (S)-3-methyl-2-oxopentanoate [cytosol] <-> (S)-3-methyl-2-oxopentanoate [mitochondrion] | several | - | - | -
UF03132_TCE: 3-methylthiopropanal export | 3-methylthiopropanal [cytosol] <-> 3-methylthiopropanal [extracellular] | several | - | - | -
UF03140_TCE: 4'-hydroxyacetophenone export | 4'-hydroxyacetophenone [extracellular] <-> 4'-hydroxyacetophenone [cytosol] | several | - | - | -
UF03143_TCE: (4-hydroxyphenyl)acetaldehyde export | (4-hydroxyphenyl)acetaldehyde [cytosol] <-> (4-hydroxyphenyl)acetaldehyde [extracellular] | several | - | - | -
UF03144_TCE: 4-(1-hydroxyethyl)phenol export_1_0_0_1_1_1_0_0_1_1_1_0_0_1_1_1_0_0_1_1_1_0_0_1_1 | 4-(1-hydroxyethyl)phenol [extracellular] <-> 4-(1-hydroxyethyl)phenol [cytosol] | several | - | - | -
UF03150_TCE: L-arabinitol export | L-arabinitol [extracellular] <-> L-arabinitol [cytosol] | several | - | - | -
UF03151_TCE: 4-aminobutanoate export | 4-aminobutanoate [extracellular] + H+ [extracellular] <-> 4-aminobutanoate [cytosol] + H+ [cytosol] | several | - | - | -
UF03137_TCM: 4-aminobutanoate transport | 4-aminobutanoate [cytosol] <-> 4-aminobutanoate [mitochondrion] | several | - | - | -
UF03157_TCE: acetamide export | acetamide [cytosol] <-> acetamide [extracellular] | several | - | - | -
UF03164_TCE: Adenine export | adenine [extracellular] + H+ [extracellular] <-> adenine [cytosol] + H+ [cytosol] | several | - | - | -
UF03165_TCE: Adenosine export | adenosine [extracellular] + H+ [extracellular] <-> adenosine [cytosol] + H+ [cytosol] | several | - | - | -
UF03173_TCE: 2-oxoglutarate(2-) export | 2-oxoglutarate [extracellular] + H+ [extracellular] <-> 2-oxoglutarate [cytosol] + H+ [cytosol] | several | - | - | -
UF01069_TCN: 2-oxoglutarate transport | 2-oxoglutarate [cytosol] <-> 2-oxoglutarate [nucleus] | several | - | - | -
UF03174_TCX: 2-oxoglutarate(2-) transport | 2-oxoglutarate [cytosol] <-> 2-oxoglutarate [peroxisome] | several | - | - | -
UF03174_TCR: 2-oxoglutarate(2-) transport | 2-oxoglutarate [cytosol] <-> 2-oxoglutarate [endoplasmic reticulum] | several | - | - | -
UF03175_TCE: L-alanine zwitterion export | L-alanine zwitterion [extracellular] + H+ [extracellular] <-> L-alanine zwitterion [cytosol] + H+ [cytosol] | several | - | - | -
UF05177_TCX: L-alanine zwitterion transport | L-alanine zwitterion [cytosol] <-> L-alanine zwitterion [peroxisome] | several | - | - | -
UF03176_TCM: L-alanine zwitterion transport | L-alanine zwitterion [mitochondrion] <-> L-alanine zwitterion [cytosol] | several | - | - | -
UF03189_TCE: S-adenosyl-L-methionine zwitterion export | S-adenosyl-L-methionine zwitterion [extracellular] + H+ [extracellular] <-> S-adenosyl-L-methionine zwitterion [cytosol] + H+ [cytosol] | several | - | - | -
UF03190_TCM: S-adenosyl-L-methionine zwitterion transport | S-adenosyl-L-methionine zwitterion [cytosol] <-> S-adenosyl-L-methionine zwitterion [mitochondrion] | several | - | - | -
UF05137_TCR: S-adenosyl-L-methionine zwitterion transport | S-adenosyl-L-methionine zwitterion [cytosol] <-> S-adenosyl-L-methionine zwitterion [endoplasmic reticulum] | several | - | - | -
UF03194_TCE: arbutin export | arbutin [extracellular] <-> arbutin [cytosol] | several | - | - | -
UF03199_TCE: L-aspartate(1-) export | L-aspartate [extracellular] + 2 H+ [extracellular] <-> L-aspartate [cytosol] + 2 H+ [cytosol] | several | - | - | -
UF03198_TCM: L-glutamate(1-) transport | L-aspartate [mitochondrion] + L-glutamate [cytosol] <-> L-aspartate [cytosol] + L-glutamate [mitochondrion] | several | - | - | -
UF03198_TCX: L-glutamate(1-) transport | L-aspartate [cytosol] + L-glutamate [peroxisome] <-> L-aspartate [peroxisome] + L-glutamate [cytosol] | several | - | - | -
UF03292_TCM: L-glutamate(1-) transport | L-glutamate [cytosol] + H+ [cytosol] <-> L-glutamate [mitochondrion] + H+ [mitochondrion] | several | - | - | -
UF03291_TCE: L-glutamate(1-) export | L-glutamate [extracellular] + 2 H+ [extracellular] <-> L-glutamate [cytosol] + 2 H+ [cytosol] | several | - | - | -
UF05070_TCM: L-aspartate transport | L-aspartate [cytosol] + H+ [cytosol] <-> L-aspartate [mitochondrion] + H+ [mitochondrion] | several | - | - | -
UF03206_TCE: butyrate export | butyrate [cytosol] + H+ [cytosol] <-> butyrate [extracellular] + H+ [extracellular] | several | - | - | -
UF03207_TCE: benzyl alcohol export | benzyl alcohol [extracellular] <-> benzyl alcohol [cytosol] | several | - | - | -
UF03209_TCE: benzoate(1-) export | benzoate(1-) [extracellular] <-> benzoate(1-) [cytosol] | several | - | - | -
UF03212_TCE: chitin export | Chitin monomer [extracellular] <-> Chitin monomer [cytosol] | several | - | - | -
UF04814_TCL: chitin transport | Chitin monomer [cytosol] <-> Chitin monomer [lipid particle] | several | - | - | -
UF04921_TCR: chitin transport | Chitin monomer [cytosol] <-> Chitin monomer [endoplasmic reticulum] | several | - | - | -
UF03216_TCE: choline export | choline [extracellular] <-> choline [cytosol] | several | - | - | -
UF05170_TCR: choline transport | choline [cytosol] <-> choline [endoplasmic reticulum] | several | - | - | -
UF03229_TCE: L-carnitine export | L-carnitine [extracellular] + H+ [extracellular] <-> L-carnitine [cytosol] + H+ [cytosol] | several | - | - | -
UF02936_TCM: L-carnitine/O-acetyl-L-carnitine transport | O-acetyl-L-carnitine [cytosol] + L-carnitine [mitochondrion] <-> O-acetyl-L-carnitine [mitochondrion] + L-carnitine [cytosol] | several | - | - | -
UF01044_TMC: O-acetyl-L-carnitine transport | O-acetyl-L-carnitine [mitochondrion] -> O-acetyl-L-carnitine [cytosol] | several | - | A0A061ASD0 or A0A061B4W3 or A0A061AX00 or A0A1V2L021 | -
UF01044_TCE: O-acetyl-L-carnitine transport | O-acetyl-L-carnitine [cytosol] -> O-acetyl-L-carnitine [extracellular] | several | - | A0A061ASD0 or A0A061B4W3 or A0A061AX00 or A0A1V2L021 | -
UF02936_TCX: L-carnitine/O-acetyl-L-carnitine transport_1_0_0_1_1_1_0_0_1_1_1_0_0_1_1_1_0_0_1_1_1_0_0_1_1 | O-acetyl-L-carnitine [peroxisome] + L-carnitine [cytosol] <-> O-acetyl-L-carnitine [cytosol] + L-carnitine [peroxisome] | several | - | - | -
UF03230_TCM: L-carnitine transport | L-carnitine [cytosol] <-> L-carnitine [mitochondrion] | several | - | - | -
UF03434_TCM: L-carnitine/O-propanoylcarnitine transport | L-carnitine [mitochondrion] + O-propanoylcarnitine [cytosol] <-> L-carnitine [cytosol] + O-propanoylcarnitine [mitochondrion] | several | - | - | -
UF03231_TCE: cytosine export | cytosine [extracellular] + H+ [extracellular] <-> cytosine [cytosol] + H+ [cytosol] | several | - | - | -
UF03233_TCE: L-cysteine zwitterion export | L-cysteine zwitterion [extracellular] + H+ [extracellular] <-> L-cysteine zwitterion [cytosol] + H+ [cytosol] | several | - | - | -
UF05034_TCM: L-cysteine zwitterion transport_0_0_0_0_0_1_1_1_1_1_0_0_0_0_0_0_0_0_0_0_0_0_0_0_0 | L-cysteine zwitterion [cytosol] + H+ [cytosol] <-> L-cysteine zwitterion [mitochondrion] + H+ [mitochondrion] | several | - | - | -
UF03235_TCE: Cytidine export | cytidine [extracellular] + H+ [extracellular] <-> cytidine [cytosol] + H+ [cytosol] | several | - | - | -
UF03236_TCE: 2'-deoxyadenosine export | 2'-deoxyadenosine [extracellular] + H+ [extracellular] <-> 2'-deoxyadenosine [cytosol] + H+ [cytosol] | several | - | - | -
UF03237_TCE: D-alanine zwitterion export | D-alanine zwitterion [extracellular] + H+ [extracellular] <-> D-alanine zwitterion [cytosol] + H+ [cytosol] | several | - | - | -
UF03045_TCX: D-alanine zwitterion transport | D-alanine zwitterion [cytosol] <-> D-alanine zwitterion [peroxisome] | several | - | - | -
UF03238_TCE: 7.8-diaminononanoate cation export | 7,8-diaminonooate cation [extracellular] + H+ [extracellular] <-> 7,8-diaminonooate cation [cytosol] + H+ [cytosol] | several | - | - | -
UF05043_TCM: 7,8-diaminonooate cation transport | 7,8-diaminonooate cation [cytosol] <-> 7,8-diaminonooate cation [mitochondrion] | several | - | - | -
UF03239_TCE: 2'-deoxycytidine export | 2'-deoxycytidine [extracellular] + H+ [extracellular] <-> 2'-deoxycytidine [cytosol] + H+ [cytosol] | several | - | - | -
UF03240_TCE: 2'-deoxyguanosine export | 2'-deoxyguanosine [extracellular] + H+ [extracellular] <-> 2'-deoxyguanosine [cytosol] + H+ [cytosol] | several | - | - | -
UF03243_TCE: 2'-deoxyinosine export | 2'-deoxyinosine [extracellular] + H+ [extracellular] <-> 2'-deoxyinosine [cytosol] + H+ [cytosol] | several | - | - | -
UF03245_TCE: (R)-lactate export | H+ [extracellular] + (R)-lactate [extracellular] <-> H+ [cytosol] + (R)-lactate [cytosol] | several | - | - | -
UF03245_TCM: (R)-lactate transport_1_1_1_1_1_1_1_1_1_1_1_1_1_1_1_0_0_0_0_0_0_0_0_0_0 | H+ [cytosol] + (R)-lactate [cytosol] <-> H+ [mitochondrion] + (R)-lactate [mitochondrion] | several | - | - | -
UF03248_TCE: N-dimethylethanolamine export | N,N-dimethylethanolamine [extracellular] <-> N,N-dimethylethanolamine [cytosol] | several | - | - | -
UF03251_TCE: dTMP(2-) export | dTMP(2-) [cytosol] <-> dTMP(2-) [extracellular] | several | - | - | -
UF03252_TCE: dTTP(4-) export | dTTP(4-) [extracellular] <-> dTTP(4-) [cytosol] | several | - | - | -
UF03253_TCE: 2'-deoxyuridine export_1_0_0_0_0_1_0_0_0_0_1_0_0_0_0_1_0_0_0_0_1_0_0_0_0 | 2'-deoxyuridine [extracellular] + H+ [extracellular] <-> 2'-deoxyuridine [cytosol] + H+ [cytosol] | several | - | - | -
UF04870_TCM: 2'-deoxyuridine transport | 2'-deoxyuridine [cytosol] <-> 2'-deoxyuridine [mitochondrion] | several | - | - | -
UF03257_TCE: D-erythrose export | D-erythrose [cytosol] <-> D-erythrose [extracellular] | several | - | - | -
UF03259_TCE: L-erythrulose export | L-erythrulose [cytosol] <-> L-erythrulose [extracellular] | several | - | - | -
UF03263_TCE: Ethanol export | ethanol [cytosol] <-> ethanol [extracellular] | several | - | - | -
UF03273_TCM: 2-trans.6-trans-farnesyl diphosphate(3-) transport | 2-trans,6-trans-farnesyl diphosphate(3-) [cytosol] <-> 2-trans,6-trans-farnesyl diphosphate(3-) [mitochondrion] | several | - | - | -